Organism: Clostridium homopropionicum DSM 5847. Proteins placed by automatic annotation (unreviewed entries).

Sub-pathway: xanthine from guanine
Step 1 of 1: guanine deaminase (EC 3.5.4.3). Genes: guaD (CLHOM_29480, A0A0L6Z6S8)
  guanine + H2O + H(+) = xanthine + NH4(+) [RHEA:14665]

Pathway: guanine degradation (purine metabolism) in Clostridium homopropionicum DSM 5847.
